Organism: Medicago truncatula
Source: MapMan bin assignment (PLAZA 5.0)

Component TAF5 (1):
Medtr3g106080

Component TAF6 (3):
Medtr3g055240, Medtr7g024860, Medtr7g024867

Component TAF9 (3):
Medtr3g015130, Medtr4g123000, Medtr6g027990

Component TAF10 (1):
Medtr7g080740

Component TAF12 (2):
Medtr8g020480, Medtr1g060410

MapMan bin: RNA biosynthesis > RNA polymerase II-dependent transcription > transcription co-activation > TAF module shared with SAGA/TFIId complexes
Identifier: 15.3.4.1
Parent bin: RNA biosynthesis > RNA polymerase II-dependent transcription > transcription co-activation
Child terms with annotated genes: RNA biosynthesis > RNA polymerase II-dependent transcription > transcription co-activation > TAF module shared with SAGA/TFIId complexes > component TAF5 (1); RNA biosynthesis > RNA polymerase II-dependent transcription > transcription co-activation > TAF module shared with SAGA/TFIId complexes > component TAF6 (3); RNA biosynthesis > RNA polymerase II-dependent transcription > transcription co-activation > TAF module shared with SAGA/TFIId complexes > component TAF9 (3); RNA biosynthesis > RNA polymerase II-dependent transcription > transcription co-activation > TAF module shared with SAGA/TFIId complexes > component TAF10 (1); RNA biosynthesis > RNA polymerase II-dependent transcription > transcription co-activation > TAF module shared with SAGA/TFIId complexes > component TAF12 (2)
